# Carbon fixation pathways in prokaryotes - Candidatus Absconditicoccus praedator
KEGG pathway aprd00720
Organism: Candidatus Absconditicoccus praedator (Prokaryotes > Bacteria > Bacteria incertae sedis > Absconditicoccus)
Projected from a reference pathway through KEGG orthologs, so not all of it need apply to this organism.
Class: Metabolism > Energy metabolism

[Reactions]
  10-Formyltetrahydrofolate => 5,10-Methenyltetrahydrofolate. 5,10-Methenyltetrahydrofolate + H2O <=> 10-Formyltetrahydrofolate + H+ (R01655, EC 3.5.4.9). Catalysed by methylenetetrahydrofolate dehydrogenase (NADP+) / methenyltetrahydrofolate cyclohydrolase: HLG78_02605.
  5,10-Methenyltetrahydrofolate => 5,10-Methylenetetrahydrofolate. 5,10-Methylenetetrahydrofolate + NADP+ <=> 5,10-Methenyltetrahydrofolate + NADPH (R01220, EC 1.5.1.5). Catalysed by methylenetetrahydrofolate dehydrogenase (NADP+) / methenyltetrahydrofolate cyclohydrolase: HLG78_02605.
